Protein biosynthesis > translation initiation > Pre-Initiation Complex (PIC) module > eIF2 Met-tRNA binding factor activity > eIF2-alpha kinase (GCN2)
Salvia bowleyana, MapMan bin assignment (PLAZA 5.0)

Identifier: 17.4.1.2.5
Parent bin: Protein biosynthesis > translation initiation > Pre-Initiation Complex (PIC) module > eIF2 Met-tRNA binding factor activity

Genes assigned to this bin (1):
- SalBow3G2610
